Organism: Acidaminococcus fermentans DSM 20731. Proteins placed by automatic annotation (unreviewed entries).

Sub-pathway: L-tryptophan from chorismate
Step 2 of 5: anthranilate phosphoribosyltransferase (EC 2.4.2.18). Genes: trpD (Acfer_0283, D2RNR3)
  N-(5-phospho-beta-D-ribosyl)anthranilate + diphosphate = 5-phospho-alpha-D-ribose 1-diphosphate + anthranilate [RHEA:11768]
Step 3 of 5: phosphoribosylanthranilate isomerase (EC 5.3.1.24). Genes: trpF (Acfer_0285, D2RNR5)
  N-(5-phospho-beta-D-ribosyl)anthranilate = 1-(2-carboxyphenylamino)-1-deoxy-D-ribulose 5-phosphate [RHEA:21540]
Step 4 of 5: indole-3-glycerol-phosphate synthase (EC 4.1.1.48). Genes: trpC (Acfer_0284, D2RNR4)
  1-(2-carboxyphenylamino)-1-deoxy-D-ribulose 5-phosphate + H(+) = (1S,2R)-1-C-(indol-3-yl)glycerol 3-phosphate + CO2 + H2O [RHEA:23476]
Step 5 of 5: tryptophan synthase (EC 4.2.1.20). Genes: trpB (Acfer_0286, D2RNR6), trpA (Acfer_0287, D2RNR7)
  (1S,2R)-1-C-(indol-3-yl)glycerol 3-phosphate + L-serine = D-glyceraldehyde 3-phosphate + L-tryptophan + H2O [RHEA:10532]

Pathway: L-tryptophan biosynthesis (amino-acid biosynthesis) in Acidaminococcus fermentans DSM 20731.
